MapMan bin: Cell wall organisation > hemicellulose > heteromannan > biosynthesis > mannan synthase activities
Species: Secale cereale
Database: MapMan bin assignment (PLAZA 5.0)
Identifier: 21.2.3.1.1
Parent bin: Cell wall organisation > hemicellulose > heteromannan > biosynthesis
Child terms with annotated genes: Cell wall organisation > hemicellulose > heteromannan > biosynthesis > mannan synthase activities > mannan synthase (CSLA) (16); Cell wall organisation > hemicellulose > heteromannan > biosynthesis > mannan synthase activities > mannan synthase (CSLD) (7)

Cell wall organisation > hemicellulose > heteromannan > biosynthesis > mannan synthase activities > mannan synthase (CSLA) (16):
- GWHGASIY000120
- GWHGASIY007200
- GWHGASIY007201
- GWHGASIY011642
- GWHGASIY012485
- GWHGASIY012502
- GWHGASIY020858
- GWHGASIY021416
- GWHGASIY030980
- GWHGASIY031615
- GWHGASIY034828
- GWHGASIY034836
- GWHGASIY035027
- GWHGASIY035028
- GWHGASIY040358
- GWHGASIY040360

Cell wall organisation > hemicellulose > heteromannan > biosynthesis > mannan synthase activities > mannan synthase (CSLD) (7):
- GWHGASIY002441
- GWHGASIY006801
- GWHGASIY022452
- GWHGASIY024897
- GWHGASIY039367
- GWHGASIY039368
- GWHGASIY039775
